A KEGG organism pathway
Organism: Vespula pensylvanica (western yellowjacket) (Eukaryotes > Animals > Insects > Hymenoptera)
Derived from the reference map by orthology, which does not show that the pathway is active here.

[Reaction sequence 1 (genes listed for only part of it)]
(1) D-Glucose 1-phosphate => UDP-glucose. UTP + D-Glucose 1-phosphate <=> Diphosphate + UDP-glucose (R00289, EC 2.7.7.9). Catalysed by UTP--glucose-1-phosphate uridylyltransferase: UGP (122628707).
(2) UDP-glucose => UDP-glucuronate. UDP-glucose + H2O + 2 NAD+ <=> UDP-glucuronate + 2 NADH + 2 H+ (R00286, EC 1.1.1.22). Catalysed by UDPglucose 6-dehydrogenase: sgl (122629841).
(3) UDP-glucuronate <=> beta-D-Glucuronoside. UDP-glucuronate + ROH <=> UDP + beta-D-Glucuronoside (R01383, EC 2.4.1.17). Catalysed by glucuronosyltransferase: 122629096, 122630085, 122630413, 122631159, 122631201, 122632946, 122636063, 122636064, 122636065.
(4) beta-D-Glucuronoside => D-Glucuronate. H2O + beta-D-Glucuronoside <=> D-Glucuronate + Alcohol (R01478, EC 3.2.1.31). Catalysed by beta-glucuronidase: 122636974.
(5) D-Glucuronate <=> L-Gulonate. L-Gulonate + NADP+ <=> D-Glucuronate + NADPH + H+ (R01481, EC 1.1.1.2). Catalysed by alcohol dehydrogenase (NADP+): 122630209, 122630540.
(6) L-Gulonate <=> L-Gulono-1,4-lactone. L-Gulono-1,4-lactone + H2O <=> L-Gulonate (R02933, EC 3.1.1.17). Catalysed by gluconolactonase: 122634061.
(7) L-Gulono-1,4-lactone => Ascorbate. Reaction R03184 then R00647 or R10053. No gene is listed for this step.

[Further reactions]
* myo-Inositol => D-Glucuronate. myo-Inositol + Oxygen <=> D-Glucuronate + H2O (R01184, EC 1.13.99.1). Catalysed by inositol oxygenase: Miox (122635283).
* UDP-glucuronate => D-Glucuronate. UDP-glucuronate + H2O <=> UDP + D-Glucuronate (R08615, EC 2.4.1.17). Catalysed by glucuronosyltransferase: 122629096, 122630085, 122630413, 122631159, 122631201, 122632946, 122636063, 122636064, 122636065.
* D-Glucuronolactone <=> D-Glucarate. D-Glucuronolactone + NAD+ + 2 H2O <=> D-Glucarate + NADH + H+ (R02957, EC 1.2.1.3). Catalysed by aldehyde dehydrogenase (NAD+): 122628916, Aldh (122634563); aldehyde dehydrogenase family 7 member A1: Aldh7A1 (122631667).
* 2,5-Dioxopentanoate <=> 2-Oxoglutarate. 2,5-Dioxopentanoate + NADP+ + H2O <=> 2-Oxoglutarate + NADPH + H+ (R00264, EC 1.2.1.3). Catalysed by aldehyde dehydrogenase (NAD+): 122628916, Aldh.

[Compounds on the reference map, across all species]
Pyruvate; 2-Oxoglutarate; UDP-glucose; Ascorbate; GDP-mannose; myo-Inositol; UDP-glucuronate; D-Glucuronate; D-Arabinose; D-Xylulose 5-phosphate; L-Arabinose; D-Galacturonate; 2,5-Dioxopentanoate; L-Arabinonate; D-Tagaturonate; UDP-D-galacturonate; 3-Dehydro-L-gulonate; D-Arabinono-1,4-lactone; 5-Dehydro-4-deoxy-D-glucarate; 2-Dehydro-3-deoxy-L-arabinonate; L-Gulonate; D-Glucarate; D-Arabinonate; D-Galactarate; L-Gulono-1,4-lactone; Monodehydroascorbate; L-Ribulose 5-phosphate; L-Arabinono-1,4-lactone; L-Galactono-1,4-lactone; 2-Hydroxy-3-oxopropanoate; Threonate; L-Galactose; GDP-L-galactose; D-Glucuronolactone; beta-D-Glucuronoside; 3-Dehydro-L-threonate; L-xylo-Hexulonolactone; L-Xylulose 5-phosphate; 2-Dehydro-3-deoxy-D-xylonate; 2-Dehydro-3-deoxy-D-glucarate; 1-Phospho-alpha-D-galacturonate; (4R,5S)-4,5,6-Trihydroxy-2,3-dioxohexanoate; D-Glucuronate 1-phosphate; L-Xylonate; L-Lyxonate; Dehydroascorbate; Dehydro-D-arabinono-1,4-lactone; 3-Dehydro-L-gulonate 6-phosphate; L-Gulose; L-Gulose 1-phosphate; GDP-L-gulose; beta-L-Galactose 1-phosphate; L-Galactonate; L-Ascorbate 6-phosphate; D-Galactaro-1,5-lactone; D-Galactaro-1,4-lactone; L-Galactono-1,5-lactone

The pathway described above: Ascorbate and aldarate metabolism - Vespula pensylvanica (western yellowjacket)
KEGG pathway vps00053
Class: Metabolism > Carbohydrate metabolism

[Related pathways]
* Citrate cycle (TCA cycle); Pentose and glucuronate interconversions; Fructose and mannose metabolism; Amino sugar and nucleotide sugar metabolism; Glyoxylate and dicarboxylate metabolism
